Organism: Laetiporus sulphureus 93-53. Proteins placed by automatic annotation (unreviewed entries).

Sub-pathway: N(2)-acetyl-L-ornithine from L-glutamate
Step 1 of 4: amino-acid N-acetyltransferase (EC 2.3.1.1). Genes: LAESUDRAFT_743730 (A0A165E083)
  L-glutamate + acetyl-CoA = N-acetyl-L-glutamate + CoA + H(+) [RHEA:24292]
Step 1 of 4: amino-acid N-acetyltransferase (EC 2.3.1.1); glutamate N-acetyltransferase (EC 2.3.1.35). Genes: LAESUDRAFT_651319 (A0A165EPJ1)
  L-glutamate + acetyl-CoA = N-acetyl-L-glutamate + CoA + H(+) [RHEA:24292]
  N(2)-acetyl-L-ornithine + L-glutamate = N-acetyl-L-glutamate + L-ornithine [RHEA:15349]
Step 2 of 4: acetylglutamate kinase (EC 2.7.2.8). Genes: LAESUDRAFT_759127 (A0A165EAR8)
  N-acetyl-L-glutamate + ATP = N-acetyl-L-glutamyl 5-phosphate + ADP [RHEA:14629]

Not placed at a step:
Other members. Genes: LAESUDRAFT_736400 (A0A165ENV1), LAESUDRAFT_645420 (A0A165G4Q3)

Pathway: L-arginine biosynthesis (amino-acid biosynthesis) in Laetiporus sulphureus 93-53.
